Pro-survival signaling of neuroprotectin D1
Rattus norvegicus pathway, WikiPathways WP5182
This pathway was inferred from Homo sapiens pathway WP5182.gpml (WP5182_r138239) with a 89.0% conversion rate.
Classified as: Alzheimer's disease; Parkinson's disease; retinal pigment epithelial cell; neurodegenerative pathway

Uncompensated oxidative stress triggers neuroprotectin D1 to inhibit caspase activity via the intrinsic mitochondrial pathway and via the stimulation of BIRC3 leading to pro-survival stimuli. By inhibiting the formation of the Bax/Bcl-xL complex in the mitochondrial membrane, NPD1 decreases the release of Cytochrome c leading to a lower pro-apoptotic activity. Furthermore, NPD1 inhibits the internalization of death-inducing signaling complex (DISC) which is involved in the initiation of apoptosis, thereby promoting survival of the cell. The neuroprotective effect of NPD1 therefore contributes to the management of diseases like Alzheimer's disease, stroke, age-related macular degeneration, traumatic brain injury, Parkinson's disease and other neurodegenerations.

Interactions:
- Tnfrsf1a:Traf2:Tradd:Tnf:Ripk1 complex leads to Procaspase-8:Ripk3:Tnfrsf1a:Traf2:Tradd:Tnf:Ripk1 complex (inhibited by Birc3; dashed line)
- Procaspase-8:Ripk3:Tnfrsf1a:Traf2:Tradd:Tnf:Ripk1 complex stimulates Fadd:Tradd:Traf2:Ripk1:Ripk3 {P} complex
- Procaspase-8:Ripk3:Tnfrsf1a:Traf2:Tradd:Tnf:Ripk1 complex stimulates Casp8
- Fadd:Tradd:Traf2:Ripk1:Ripk3 {P} complex stimulates [Necroptosis]
- Casp8 stimulates (Casp3, Casp7)
- (Casp3, Casp7) stimulates [Apoptosis]
- Uncompensated oxidative stress stimulates NPD1
- NPD1 stimulates Birc3
- NPD1 stimulates Ppp2cb
- Birc3 inhibits (Casp3, Casp7)
- Ppp2cb inhibits BCL2L1 {P}
- BCL2L1 {P} is converted to BCL2L1
- BCL2L1 binds BCL2L1:AC095278.1 (Bax-ps2) complex
- Traf2 modifies Ripk3 {P}
- Procaspase-8 cleaves Casp8 (In the DISC complex, the inactive Procaspase-8 is cleaved into the active compound Caspase-8)
- AC095278.1 (Bax-ps2) binds BCL2L1:AC095278.1 (Bax-ps2) complex
- mitochondria leads to AC128290.1 (Cycsl2) (inhibited by [Neuroprotection pathway])
- AC128290.1 (Cycsl2) stimulates Casp9
- Casp9 stimulates Apoptososome
- Apoptososome stimulates [Apoptosis]

Genes and proteins (16): Ppp2cb, Tnfrsf1a, Bcl2l1, Birc3, Casp9, Ripk3, Cycsl2, Traf2, Casp3, Fadd, Casp8, Casp7, Tradd, Bax-ps2, Tnf, Ripk1

Metabolites: NPD1 (CHEBI:138655)

Linked pathways: Apoptosis; Necroptosis; Neuroprotection pathway
Diagram labels: Retinal pigment epithelial cell; Legend; Protein; Internalization; Metabolite; Pathway; Stimulation; Conversion; Phosphorylates; Binding; Ser-62; Cleavage; Inhibition; Modification; Releases
Notes on components:
- BCL2L1: "Bcl-xL" originally
- Casp9: "Caspase-9" originally
- AC128290.1 (Cycsl2): "Cytochrome c" originally
- BCL2L1 {P}: "Bcl-xL" originally
- Casp3: "Caspase-3" originally
- Casp8: "Caspase-8" originally
References:
- Asatryan A et al. (2017) Molecular mechanisms of signaling via the docosanoid neuroprotectin D1 for cellular homeostasis and neuroprotection. J Biol Chem. PMID 28615451